One subsystem of 2172536.3 (emmamglass/ProbioticsAndWomensHealth), a genome-scale metabolic model of Solilutibacter oculi: 11 reactions and 13 genes.
The model file names no subsystems; reactions are grouped by the subsystem or pathway that their identifiers have in BiGG, VMH, KEGG or MetaCyc, so a group may be only a fragment of its pathway.
The model names genes by KEGG entries, such as lue:DCD74_11000. These are probably homologs, not this organism's own genes.

1. Isocitrate Dehydrogenase (Nadp+), EC 1.1.1.42
   NADP + Isocitrate => NADPH + CO2 + 2-Oxoglutarate  (cytosol)
   Genes: lue:DCD74_11000

2. (5-Glutamyl)-peptide:amino-acid 5-glutamyltransferase, EC 2.3.2.2
   R-S-Glutathione + H2O <=> R-S-Cysteinylglycine + L-Glutamate  (cytosol)
   Genes: lue:DCD74_06700

3. Glutathione Gamma-Glutamylaminopeptidase, EC 2.3.2.2, 3.4.19.13
   H2O + GSH <=> L-Glutamate + Cys-Gly  (cytosol)
   Genes: lue:DCD74_06700

4. Gamma-Glutamylcysteine Synthetase, EC 6.3.2.2
   ATP + L-Glutamate + L-Cysteine => ADP + Phosphate + H+ + gamma-Glutamylcysteine  (cytosol)
   Genes: lue:DCD74_09180

5. Glutathione Synthase, EC 6.3.2.3
   gamma-Glutamylcysteine + ATP + Glycine => ADP + Phosphate + GSH + H+  (cytosol)
   Genes: lue:DCD74_05015 or lue:DCD74_00915

6. Glutathione Reductase (Nadph), EC 1.6.4.2, 1.8.1.7
   Oxidized glutathione + NADPH + H+ <=> NADP + 2 GSH  (cytosol)
   Genes: lue:DCD74_05995

7. GLUTATHIONE PEROXIDASE 6, EC 1.11.1.9
   H2O2 + 2 GSH => 2 H2O + Oxidized glutathione  (cytosol)
   Genes: lue:DCD74_04820

8. Glutathione:L-Amino-Acid 5-Glutamyltransferase, EC 2.3.2.2
   GSH + L-Amino acid <=> (5-L-Glutamyl)-L-amino acid + Cys-Gly  (cytosol)
   Genes: lue:DCD74_06700

9. L-cysteinylglycine dipeptidase, EC 3.4.11.1, 3.4.11.2, 3.4.11.23
   Cys-Gly + H2O <=> Glycine + L-Cysteine  (cytosol)
   Genes: asl:Aeqsu_2331 or lue:DCD74_08300 or blin:BLSMQ_3305 or lue:DCD74_08910 or nco:AAW31_09975

10. Cytosol Aminopeptidase, EC 3.4.11.1, 3.4.11.2, 3.4.11.23
   R-S-Cysteinylglycine + H2O <=> Glycine + R-S-Alanine  (cytosol)
   Genes: asl:Aeqsu_2331 or lue:DCD74_08300 or blin:BLSMQ_3305 or lue:DCD74_08910 or nco:AAW31_09975

11. S-adenosylmethioninamine:cadaverine 3-aminopropyltransferase, EC 2.5.1.16
   Cadaverine + S-Adenosylmethioninamine <=> Aminopropylcadaverine + H+ + 5-Methylthioadenosine  (cytosol)
   Genes: lue:DCD74_09480

Genes: lue:DCD74_11000, asl:Aeqsu_2331, lue:DCD74_08300, blin:BLSMQ_3305, lue:DCD74_08910, nco:AAW31_09975, lue:DCD74_05995, lue:DCD74_05015, lue:DCD74_00915, lue:DCD74_04820, lue:DCD74_06700, lue:DCD74_09480, lue:DCD74_09180

Subsystem: Glutathione metabolism